Cofactor biosyntheses

Organism: Echinochloa crus-galli
Source: Plant Reactome R-ECG-2867929

Inferred computationally, by protein orthology, from the curated rice pathway; names of forms and residue numbers follow that pathway's proteins.

Part of: Metabolism and regulation
Child pathways:
- Ascorbate biosynthesis
- Biotin biosynthesis II
- Chlorophyll a biosynthesis I
- Chlorophyll a biosynthesis II
- Chlorophyll cycle
- Flavin biosynthesis
- Folate polyglutamylation I
- Folate polyglutamylation II
- Gamma-glutamyl cycle
- Glutathione biosynthesis
- Glutathione redox reactions I
- Glutathione redox reactions II
- Methylerythritol phosphate pathway
- NAD biosynthesis I (from aspartate)
- Pantothenate and coenzyme A biosynthesis III
- Pantothenate biosynthesis I
- Pantothenate biosynthesis II
- Pantothenate biosynthesis III
- Phylloquinone biosynthesis
- Pyridoxal 5'-phosphate biosynthesis
- Pyridoxal 5'-phosphate salvage pathway
- Pyridoxamine anabolism
- Tetrahydrofolate biosynthesis I
- Tetrahydrofolate biosynthesis II
- Tetrapyrrole biosynthesis I
- Thiamine biosynthesis
- Vitamin E biosynthesis

Participating genes (sub-pathways included) (256): scaffold1.1202, scaffold1.1366, scaffold1.534, scaffold10.164, scaffold10.524, scaffold100.104, scaffold101.168, scaffold104.294, scaffold106.106, scaffold108.173, scaffold108.77, scaffold11.41, scaffold110.140, scaffold111.134, scaffold112.307, scaffold112.83, scaffold114.235, scaffold115.38, scaffold115.6, scaffold118.215, scaffold12.187, scaffold12.301, scaffold12.573, scaffold120.75, scaffold122.100, scaffold122.216, scaffold128.126, scaffold13.199, scaffold13.26, scaffold131.105, scaffold132.211, scaffold132.351, scaffold132.354, scaffold137.16, scaffold139.170, scaffold145.147, scaffold146.119, scaffold148.63, scaffold149.49, scaffold15.59, scaffold151.106, scaffold153.88, scaffold154.138, scaffold157.161, scaffold157.316, scaffold158.5, scaffold16.317, scaffold16.527, scaffold16.683, scaffold160.35, scaffold160.92, scaffold161.126, scaffold161.41, scaffold163.306, scaffold163.57, scaffold164.156, scaffold165.202, scaffold168.7, scaffold169.125, scaffold17.338, scaffold17.550, scaffold17.781, scaffold170.71, scaffold173.96, scaffold175.46, scaffold176.95, scaffold177.141, scaffold179.127, scaffold179.284, scaffold18.499, scaffold18.630, scaffold18.820, scaffold180.161, scaffold184.298, scaffold184.94, scaffold185.235, scaffold19.21, scaffold19.791, scaffold192.44, scaffold194.124, scaffold2.1310, scaffold2.446, scaffold2.582, scaffold2.877, scaffold2.991, scaffold20.165, scaffold20.341, scaffold20.634, scaffold20.873, scaffold200.41, scaffold200.43, scaffold200.44, scaffold206.47, scaffold209.23, scaffold210.152, scaffold210.153, scaffold214.144, scaffold22.285, scaffold22.506, scaffold22.638, scaffold220.47, scaffold221.130, scaffold225.188, scaffold231.170, scaffold231.190, scaffold232.27, scaffold232.28, scaffold236.84, scaffold242.137, scaffold245.18, scaffold246.103, scaffold248.23, scaffold248.95, scaffold25.561, scaffold25.677, scaffold250.32, scaffold253.101, scaffold253.132, scaffold254.82, scaffold262.15, scaffold263.73, scaffold27.229, scaffold27.369, scaffold27.647, scaffold270.126, scaffold272.142, scaffold278.75, scaffold279.126, scaffold28.406, scaffold284.92, scaffold289.130, scaffold29.230, scaffold29.24, scaffold29.669, scaffold3.1241, scaffold3.476, scaffold3.795, scaffold3.958, scaffold30.492, scaffold31.194, scaffold31.477, scaffold31.734, scaffold311.25, scaffold318.59, scaffold32.701, scaffold32.94, scaffold320.6, scaffold322.33, scaffold327.84, scaffold329.34, scaffold33.605, scaffold34.107, scaffold34.251, scaffold34.582, scaffold34.65, scaffold34.93, scaffold35.274, scaffold36.112, scaffold360.18, scaffold371.46, scaffold374.9, scaffold378.8, scaffold38.155, scaffold38.78, scaffold384.27, scaffold39.230, scaffold39.345, scaffold39.432, scaffold39.46, scaffold393.17, scaffold396.10, scaffold397.19, scaffold398.29, scaffold4.381, scaffold40.447, scaffold41.357, scaffold413.39, scaffold413.7, scaffold416.9, scaffold43.117, scaffold44.547, scaffold45.19, scaffold452.28, scaffold453.20, scaffold46.408, scaffold461.3, scaffold47.371, scaffold48.273, scaffold48.280, scaffold48.283, scaffold48.388, scaffold48.460, scaffold49.414, scaffold49.432, scaffold49.717, scaffold49.718, scaffold49.722, scaffold499.11, scaffold5.133, scaffold5.836, scaffold50.246, scaffold51.344, scaffold51.49, scaffold52.295, scaffold52.321, scaffold52.351, scaffold52.482, scaffold53.156, scaffold53.452, scaffold54.433, scaffold54.522, scaffold55.192, scaffold55.399, scaffold56.227, scaffold57.345, scaffold57.47, scaffold58.269, scaffold59.360, scaffold60.185, scaffold61.161, scaffold64.86, scaffold65.409, scaffold65.62, scaffold65.624, scaffold65.97, scaffold66.341, scaffold67.471, scaffold7.223, scaffold70.168, scaffold70.411, scaffold715.3, scaffold74.314, scaffold74.450, scaffold75.195, scaffold75.288, scaffold75.94, scaffold76.301, scaffold77.364, scaffold78.365, scaffold8.199, scaffold8.512, scaffold8.769, scaffold8.82, scaffold82.139, scaffold83.378, scaffold87.6, scaffold88.30, scaffold9.472, scaffold9.665, scaffold92.242, scaffold94.75, scaffold94.91, scaffold96.55, scaffold97.137, scaffold98.213, scaffold99.267